# Protein translocation > mitochondrion > inner mitochondrion membrane TIM22 insertion system

Organism: Vaccinium macrocarpon
Source: MapMan bin assignment (PLAZA 5.0)

Protein translocation > mitochondrion > inner mitochondrion membrane TIM22 insertion system > component Tim22 (1):
- vmacro02929

Protein translocation > mitochondrion > inner mitochondrion membrane TIM22 insertion system > component Tim8 (1):
- vmacro16739

Protein translocation > mitochondrion > inner mitochondrion membrane TIM22 insertion system > component Tim9 (2):
vmacro08654, vmacro20157

Protein translocation > mitochondrion > inner mitochondrion membrane TIM22 insertion system > component Tim10 (2):
- vmacro03012
- vmacro08615

Identifier: 23.2.4
Parent bin: Protein translocation > mitochondrion
Child terms with annotated genes: Protein translocation > mitochondrion > inner mitochondrion membrane TIM22 insertion system > component Tim22 (1); Protein translocation > mitochondrion > inner mitochondrion membrane TIM22 insertion system > component Tim8 (1); Protein translocation > mitochondrion > inner mitochondrion membrane TIM22 insertion system > component Tim9 (2); Protein translocation > mitochondrion > inner mitochondrion membrane TIM22 insertion system > component Tim10 (2)
